Peptidoglycan biosynthesis - Aurantimonas sp. HBX-1
KEGG pathway aub00550
Organism: Aurantimonas sp. HBX-1 (Prokaryotes > Bacteria > Alphaproteobacteria > Aurantimonas)
Projected from a reference pathway through KEGG orthologs, so not all of it need apply to this organism.
Only part of this genome's gene assignments is listed here.
Class: Metabolism > Glycan biosynthesis and metabolism

Reactions
UDP-N-acetyl-alpha-D-glucosamine => UDP-N-acetyl-3-(1-carboxyvinyl)-D-glucosamine. Phosphoenolpyruvate + UDP-N-acetyl-alpha-D-glucosamine <=> UDP-N-acetyl-3-(1-carboxyvinyl)-D-glucosamine + Orthophosphate (R00660, EC 2.5.1.7). Catalysed by UDP-N-acetylglucosamine 1-carboxyvinyltransferase: murA (LXB15_17950).
UDP-N-acetyl-3-(1-carboxyvinyl)-D-glucosamine => UDP-N-acetylmuramate. UDP-N-acetylmuramate + NAD+ <=> UDP-N-acetyl-3-(1-carboxyvinyl)-D-glucosamine + NADH + H+ (R03191, EC 1.3.1.98). Catalysed by UDP-N-acetylmuramate dehydrogenase: murB (LXB15_05285).
UDP-N-acetylmuramate => UDP-N-acetylmuramoyl-L-alanine. ATP + UDP-N-acetylmuramate + L-Alanine <=> ADP + Orthophosphate + UDP-N-acetylmuramoyl-L-alanine (R03193, EC 6.3.2.8). Catalysed by UDP-N-acetylmuramate--alanine ligase: murC (LXB15_05280).
UDP-N-acetylmuramoyl-L-alanine => UDP-N-acetylmuramoyl-L-alanyl-D-glutamate. ATP + UDP-N-acetylmuramoyl-L-alanine + D-Glutamate <=> ADP + Orthophosphate + UDP-N-acetylmuramoyl-L-alanyl-D-glutamate (R02783, EC 6.3.2.9). Catalysed by UDP-N-acetylmuramoylalanine--D-glutamate ligase: murD (LXB15_05265).
UDPMurNAc(oyl-L-Ala-D-gamma-Glu-L-Lys-D-Ala-D-Ala) + di-trans,poly-cis-Undecaprenyl phosphate => MurAc(oyl-L-Ala-D-gamma-Glu-L-Lys-D-Ala-D-Ala)-diphospho-undecaprenol. UDPMurNAc(oyl-L-Ala-D-gamma-Glu-L-Lys-D-Ala-D-Ala) + di-trans,poly-cis-Undecaprenyl phosphate <=> UMP + MurAc(oyl-L-Ala-D-gamma-Glu-L-Lys-D-Ala-D-Ala)-diphospho-undecaprenol (R05629, EC 2.7.8.13). Catalysed by phospho-N-acetylmuramoyl-pentapeptide-transferase: mraY (LXB15_05260).
MurAc(oyl-L-Ala-D-gamma-Glu-L-Lys-D-Ala-D-Ala)-diphospho-undecaprenol => Undecaprenyl-diphospho-N-acetylmuramoyl-(N-acetylglucosamine)-L-alanyl-gamma-D-glutamyl-L-lysyl-D-alanyl-D-alanine. MurAc(oyl-L-Ala-D-gamma-Glu-L-Lys-D-Ala-D-Ala)-diphospho-undecaprenol + UDP-N-acetyl-alpha-D-glucosamine <=> Undecaprenyl-diphospho-N-acetylmuramoyl-(N-acetylglucosamine)-L-alanyl-gamma-D-glutamyl-L-lysyl-D-alanyl-D-alanine + UDP (R05662, EC 2.4.1.227). Catalysed by UDP-N-acetylglucosamine--N-acetylmuramyl-(pentapeptide) pyrophosphoryl-undecaprenol N-acetylglucosamine transferase: murG (LXB15_05275).
UDP-N-acetylmuramoyl-L-alanyl-D-glutamyl-6-carboxy-L-lysyl-D-alanyl-D-alanine + di-trans,poly-cis-Undecaprenyl phosphate => Undecaprenyl-diphospho-N-acetylmuramoyl-L-alanyl-D-glutamyl-meso-2,6-diaminopimeloyl-D-alanyl-D-alanine. UDP-N-acetylmuramoyl-L-alanyl-D-glutamyl-6-carboxy-L-lysyl-D-alanyl-D-alanine + di-trans,poly-cis-Undecaprenyl phosphate <=> UMP + Undecaprenyl-diphospho-N-acetylmuramoyl-L-alanyl-D-glutamyl-meso-2,6-diaminopimeloyl-D-alanyl-D-alanine (R05630, EC 2.7.8.13). Catalysed by phospho-N-acetylmuramoyl-pentapeptide-transferase: mraY.
Undecaprenyl-diphospho-N-acetylmuramoyl-L-alanyl-D-glutamyl-meso-2,6-diaminopimeloyl-D-alanyl-D-alanine => Undecaprenyl-diphospho-N-acetylmuramoyl-(N-acetylglucosamine)-L-alanyl-D-glutamyl-meso-2,6-diaminopimeloyl-D-alanyl-D-alanine. Undecaprenyl-diphospho-N-acetylmuramoyl-L-alanyl-D-glutamyl-meso-2,6-diaminopimeloyl-D-alanyl-D-alanine + UDP-N-acetyl-alpha-D-glucosamine <=> Undecaprenyl-diphospho-N-acetylmuramoyl-(N-acetylglucosamine)-L-alanyl-D-glutamyl-meso-2,6-diaminopimeloyl-D-alanyl-D-alanine + UDP (R05032, EC 2.4.1.227). Catalysed by UDP-N-acetylglucosamine--N-acetylmuramyl-(pentapeptide) pyrophosphoryl-undecaprenol N-acetylglucosamine transferase: murG.
UDP-N-acetyl-3-(1-carboxyvinyl)-D-glucosamine => UDP-N-acetylmuramate. UDP-N-acetylmuramate + NADP+ <=> UDP-N-acetyl-3-(1-carboxyvinyl)-D-glucosamine + NADPH + H+ (R03192, EC 1.3.1.98). Catalysed by UDP-N-acetylmuramate dehydrogenase: murB.

Other genes on the map
ftsW (LXB15_05270): putative lipid II flippase FtsW [K03588; EC 2.4.99.28]
LXB15_12900: PBP1A family penicillin-binding protein [K05366; EC 2.4.99.28, 3.4.16.4]
pbpC (LXB15_13015): penicillin-binding protein 1C [K05367; EC 2.4.99.28]
LXB15_04420: D-alanyl-D-alanine carboxypeptidase [K07258; EC 3.4.16.4]
